Protoheme biosynthesis in Pseudovirgaria hyperparasitica

Class: Porphyrin-containing compound metabolism. Proteins placed by automatic annotation (unreviewed entries).

Sub-pathway: protoheme from protoporphyrin-IX
Step 1 of 1: protoporphyrin ferrochelatase (EC 4.98.1.1). Genes: EJ05DRAFT_472417 (A0A6A6WMS2)
  heme b + 2 H(+) = protoporphyrin IX + Fe(2+) [RHEA:22584]
